Agmatine biosynthesis in Pseudomonas segetis

Class: Amine and polyamine biosynthesis. Proteins placed by automatic annotation (unreviewed entries).

Sub-pathway: agmatine from L-arginine
Step 1 of 1: arginine decarboxylase (EC 4.1.1.19). Genes: speA (SAMN05216255_2219, A0A239DEG3)
  L-arginine + H(+) = agmatine + CO2 [RHEA:17641]
